Taurine and hypotaurine metabolism - Pontibacter actiniarum
KEGG pathway pact00430
Organism: Pontibacter actiniarum (Prokaryotes > Bacteria > Bacteroidota > Pontibacter)
Derived from the reference map by orthology, which does not show that the pathway is active here.
Only part of this genome's gene assignments is listed here.
Class: Metabolism > Metabolism of other amino acids

## Reactions
Taurine => 5-L-Glutamyl-taurine. (5-L-Glutamyl)-peptide + Taurine <=> Peptide + 5-L-Glutamyl-taurine (R01687, EC 2.3.2.2). Catalysed by gamma-glutamyltranspeptidase / glutathione hydrolase: CA264_03420, CA264_13180.
L-Alanine <=> Pyruvate. L-Alanine + NAD+ + H2O <=> Pyruvate + Ammonia + NADH + H+ (R00396, EC 1.4.1.1). Catalysed by alanine dehydrogenase: CA264_04350, CA264_12475.
